# Terpenoid backbone biosynthesis - Sulfitobacter sp. SK012
KEGG pathway sulz00900
Organism: Sulfitobacter sp. SK012 (Prokaryotes > Bacteria > Alphaproteobacteria > Sulfitobacter)
The steps and any description are KEGG's general ones. This genome's genes are matched to them by orthology.
Class: Metabolism > Metabolism of terpenoids and polyketides

Terpenoids, also known as isoprenoids, are a large class of natural products consisting of isoprene (C5) units. There are two biosynthetic pathways, the mevalonate pathway and the non-mevalonate pathway or the MEP/DOXP pathway, for the terpenoid building blocks: isopentenyl diphosphate (IPP) and dimethylallyl diphosphate (DMAPP). The action of prenyltransferases then generates higher-order building blocks: geranyl diphosphate (GPP), farsenyl diphosphate (FPP), and geranylgeranyl diphosphate (GGPP), which are the precursors of monoterpenoids (C10), sesquiterpenoids (C15), and diterpenoids (C20), respectively. Condensation of these building blocks gives rise to the precursors of sterols (C30) and carotenoids (C40). The MEP/DOXP pathway is absent in higher animals and fungi, but in green plants the MEP/DOXP and mevalonate pathways co-exist in separate cellular compartments. The MEP/DOXP pathway, operating in the plastids, is responsible for the formation of essential oil monoterpenes and linalyl acetate, some sesquiterpenes, diterpenes, and carotenoids and phytol. The mevalonate pathway, operating in the cytosol, gives rise to triterpenes, sterols, and most sesquiterpenes.

## C5 isoprenoid biosynthesis, non-mevalonate pathway (module M00096, complete in this genome)
1. D-Glyceraldehyde 3-phosphate + Pyruvate <=> 1-Deoxy-D-xylulose 5-phosphate. Pyruvate + D-Glyceraldehyde 3-phosphate <=> 1-Deoxy-D-xylulose 5-phosphate + CO2 (R05636, EC 2.2.1.7). Catalysed by 1-deoxy-D-xylulose-5-phosphate synthase: dxs (C1J03_22055).
2. 1-Deoxy-D-xylulose 5-phosphate => 2-C-Methyl-D-erythritol 4-phosphate. 2-C-Methyl-D-erythritol 4-phosphate + NADP+ <=> 1-Deoxy-D-xylulose 5-phosphate + NADPH + H+ (R05688, EC 1.1.1.267). Catalysed by 1-deoxy-D-xylulose-5-phosphate reductoisomerase: C1J03_12875.
3. 2-C-Methyl-D-erythritol 4-phosphate => 4-(Cytidine 5'-diphospho)-2-C-methyl-D-erythritol. 2-C-Methyl-D-erythritol 4-phosphate + CTP <=> 4-(Cytidine 5'-diphospho)-2-C-methyl-D-erythritol + Diphosphate (R05633, EC 2.7.7.60). Catalysed by 2-C-methyl-D-erythritol 4-phosphate cytidylyltransferase / 2-C-methyl-D-erythritol 2,4-cyclodiphosphate synthase: C1J03_12630.
4. 4-(Cytidine 5'-diphospho)-2-C-methyl-D-erythritol => 2-Phospho-4-(cytidine 5'-diphospho)-2-C-methyl-D-erythritol. 4-(Cytidine 5'-diphospho)-2-C-methyl-D-erythritol + ATP <=> 2-Phospho-4-(cytidine 5'-diphospho)-2-C-methyl-D-erythritol + ADP (R05634, EC 2.7.1.148). Catalysed by 4-diphosphocytidyl-2-C-methyl-D-erythritol kinase: C1J03_04290.
5. 2-Phospho-4-(cytidine 5'-diphospho)-2-C-methyl-D-erythritol => 2-C-Methyl-D-erythritol 2,4-cyclodiphosphate. 2-Phospho-4-(cytidine 5'-diphospho)-2-C-methyl-D-erythritol <=> 2-C-Methyl-D-erythritol 2,4-cyclodiphosphate + CMP (R05637, EC 4.6.1.12). Catalysed by 2-C-methyl-D-erythritol 4-phosphate cytidylyltransferase / 2-C-methyl-D-erythritol 2,4-cyclodiphosphate synthase: C1J03_12630.
6. 2-C-Methyl-D-erythritol 2,4-cyclodiphosphate => 1-Hydroxy-2-methyl-2-butenyl 4-diphosphate. 2-C-Methyl-D-erythritol 2,4-cyclodiphosphate + 2 Reduced ferredoxin <=> 1-Hydroxy-2-methyl-2-butenyl 4-diphosphate + H2O + 2 Oxidized ferredoxin (R08689, EC 1.17.7.1). Catalysed by (E)-4-hydroxy-3-methylbut-2-enyl-diphosphate synthase: C1J03_13355. Alternatively: 1-Hydroxy-2-methyl-2-butenyl 4-diphosphate + H2O + Oxidized flavodoxin <=> 2-C-Methyl-D-erythritol 2,4-cyclodiphosphate + Reduced flavodoxin (R10859, EC 1.17.7.3). Catalysed by (E)-4-hydroxy-3-methylbut-2-enyl-diphosphate synthase: C1J03_13355.
7. 1-Hydroxy-2-methyl-2-butenyl 4-diphosphate => Isopentenyl diphosphate. 1-Hydroxy-2-methyl-2-butenyl 4-diphosphate + 2 Reduced ferredoxin + 2 H+ <=> Isopentenyl diphosphate + 2 Oxidized ferredoxin + H2O (R05884, EC 1.17.7.4). Catalysed by 4-hydroxy-3-methylbut-2-en-1-yl diphosphate reductase: C1J03_02795.
8. Isopentenyl diphosphate <=> Dimethylallyl diphosphate (R01123, EC 5.3.3.2). Catalysed by isopentenyl-diphosphate Delta-isomerase: C1J03_01195.

## C10-C20 isoprenoid biosynthesis, bacteria (module M00364, complete in this genome)
1. Dimethylallyl diphosphate + Isopentenyl diphosphate => Geranyl diphosphate. Dimethylallyl diphosphate + Isopentenyl diphosphate <=> Diphosphate + Geranyl diphosphate (R01658, EC 2.5.1.1). Catalysed by farnesyl diphosphate synthase: C1J03_22050.
2. Geranyl diphosphate + Isopentenyl diphosphate => trans,trans-Farnesyl diphosphate. Geranyl diphosphate + Isopentenyl diphosphate <=> Diphosphate + trans,trans-Farnesyl diphosphate (R02003, EC 2.5.1.10). Catalysed by farnesyl diphosphate synthase: C1J03_22050.
3. trans,trans-Farnesyl diphosphate + Isopentenyl diphosphate => Geranylgeranyl diphosphate. Reaction R02061. No gene is listed for this step.

## Further reactions
* Acetyl-CoA <=> Acetoacetyl-CoA. 2 Acetyl-CoA <=> CoA + Acetoacetyl-CoA (R00238, EC 2.3.1.9). Catalysed by acetyl-CoA C-acetyltransferase: C1J03_23250, C1J03_19695, C1J03_04330, C1J03_24320, C1J03_04800, C1J03_02045, C1J03_02375.
* 1-Hydroxy-2-methyl-2-butenyl 4-diphosphate => Dimethylallyl diphosphate. Dimethylallyl diphosphate + 2 Oxidized ferredoxin + H2O <=> 1-Hydroxy-2-methyl-2-butenyl 4-diphosphate + 2 Reduced ferredoxin + 2 H+ (R08210, EC 1.17.7.4). Catalysed by 4-hydroxy-3-methylbut-2-en-1-yl diphosphate reductase: C1J03_02795.
* trans,trans-Farnesyl diphosphate => di-trans,poly-cis-Undecaprenyl diphosphate. trans,trans-Farnesyl diphosphate + 8 Isopentenyl diphosphate <=> di-trans,poly-cis-Undecaprenyl diphosphate + 8 Diphosphate (R06447, EC 2.5.1.31). Catalysed by undecaprenyl diphosphate synthase: uppS (C1J03_12885).
* trans,trans-Farnesyl diphosphate => all-trans-Octaprenyl diphosphate. trans,trans-Farnesyl diphosphate + 5 Isopentenyl diphosphate <=> all-trans-Octaprenyl diphosphate + 5 Diphosphate (R09248, EC 2.5.1.90). Catalysed by octaprenyl-diphosphate synthase: C1J03_04295.

## Compounds on the reference map, across all species
Pyruvate; Acetyl-CoA; D-Glyceraldehyde 3-phosphate; Isopentenyl diphosphate; Dimethylallyl diphosphate; Acetoacetyl-CoA; Geranyl diphosphate; Geranylgeranyl diphosphate; (S)-3-Hydroxy-3-methylglutaryl-CoA; (R)-Mevalonate; trans,trans-Farnesyl diphosphate; (R)-5-Phosphomevalonate; (2E,6E)-Farnesol; (R)-5-Diphosphomevalonate; all-trans-Hexaprenyl diphosphate; cis-1,4-Polyisoprene; 2-trans,6-trans-Farnesal; all-trans-Nonaprenyl diphosphate; all-trans-Octaprenyl diphosphate; all-trans-Heptaprenyl diphosphate; Protein C-terminal S-farnesyl-L-cysteine; di-trans,poly-cis-Undecaprenyl diphosphate; Protein C-terminal S-farnesyl-L-cysteine methyl ester; Phytyl diphosphate; ditrans,polycis-Polyprenyl diphosphate; Polyprenol; 2-C-Methyl-D-erythritol 4-phosphate; 4-(Cytidine 5'-diphospho)-2-C-methyl-D-erythritol; 2-Phospho-4-(cytidine 5'-diphospho)-2-C-methyl-D-erythritol; 1-Deoxy-D-xylulose 5-phosphate; 2-C-Methyl-D-erythritol 2,4-cyclodiphosphate; 1-Hydroxy-2-methyl-2-butenyl 4-diphosphate; Isoprene; 2-cis,6-trans-Farnesyl diphosphate; all-trans-Decaprenyl diphosphate; trans,octacis-Decaprenyl diphosphate; Farnesylcysteine; 2-cis,6-cis-Farnesyl diphosphate; tritrans,heptacis-Undecaprenyl diphosphate; trans,polycis-Polyprenyl diphosphate; S-Farnesyl protein; trans,trans-Farnesyl phosphate; Isopentenyl phosphate; (R)-Mevalonate 3-phosphate; (R)-Mevalonate 3,5-bisphosphate; trans-Anhydromevalonate 5-phosphate

## Modules complete in this genome
* C10-C20 isoprenoid biosynthesis, bacteria (M00364)
* C5 isoprenoid biosynthesis, non-mevalonate pathway (M00096)

## Related pathways
* Glycolysis / Gluconeogenesis; Steroid biosynthesis; Ubiquinone and other terpenoid-quinone biosynthesis; Cysteine and methionine metabolism; Carotenoid biosynthesis
